Organism: Neoundibacterium parvum. Proteins placed by automatic annotation (unreviewed entries).

Sub-pathway: IMP from 5-formamido-1-(5-phospho-D-ribosyl)imidazole-4-carboxamide
Step 1 of 1: IMP cyclohydrolase (EC 3.5.4.10); phosphoribosylaminoimidazolecarboxamide formyltransferase (EC 2.1.2.3). Genes: purH (EJN92_13225, A0A3Q9BSA3)
  IMP + H2O = 5-formamido-1-(5-phospho-D-ribosyl)imidazole-4-carboxamide [RHEA:18445]
  (6R)-10-formyltetrahydrofolate + 5-amino-1-(5-phospho-beta-D-ribosyl)imidazole-4-carboxamide = 5-formamido-1-(5-phospho-D-ribosyl)imidazole-4-carboxamide + (6S)-5,6,7,8-tetrahydrofolate [RHEA:22192]

Sub-pathway: N(1)-(5-phospho-D-ribosyl)glycinamide from 5-phospho-alpha-D-ribose 1-diphosphate
Step 1 of 2: amidophosphoribosyltransferase (EC 2.4.2.14). Genes: purF (EJN92_18115, A0A3S9HNS4)
  5-phospho-beta-D-ribosylamine + L-glutamate + diphosphate = 5-phospho-alpha-D-ribose 1-diphosphate + L-glutamine + H2O [RHEA:14905]
Step 2 of 2: phosphoribosylamine--glycine ligase (EC 6.3.4.13). Genes: purD (EJN92_03695, A0A3S9HGF6)
  5-phospho-beta-D-ribosylamine + glycine + ATP = N(1)-(5-phospho-beta-D-ribosyl)glycinamide + ADP + phosphate + H(+) [RHEA:17453]

Sub-pathway: N(2)-formyl-N(1)-(5-phospho-D-ribosyl)glycinamide from N(1)-(5-phospho-D-ribosyl)glycinamide (10-formyl THF route)
Step 1 of 1: phosphoribosylglycinamide formyltransferase 1 (EC 2.1.2.2). Genes: purN (EJN92_16535, A0A3S9HMZ1)
  N(1)-(5-phospho-beta-D-ribosyl)glycinamide + (6R)-10-formyltetrahydrofolate = N(2)-formyl-N(1)-(5-phospho-beta-D-ribosyl)glycinamide + (6S)-5,6,7,8-tetrahydrofolate + H(+) [RHEA:15053]

Sub-pathway: N(2)-formyl-N(1)-(5-phospho-D-ribosyl)glycinamide from N(1)-(5-phospho-D-ribosyl)glycinamide (formate route)
Step 1 of 1: phosphoribosylglycinamide formyltransferase 2 (EC 6.3.1.21). Genes: purT (EJN92_16335, A0A3Q9BSC5)
  N(1)-(5-phospho-beta-D-ribosyl)glycinamide + formate + ATP = N(2)-formyl-N(1)-(5-phospho-beta-D-ribosyl)glycinamide + ADP + phosphate + H(+) [RHEA:24829]

Sub-pathway: 5-amino-1-(5-phospho-D-ribosyl)imidazole from N(2)-formyl-N(1)-(5-phospho-D-ribosyl)glycinamide
Step 1 of 2: phosphoribosylformylglycinamidine synthase (EC 6.3.5.3). Genes: purL (EJN92_18285, A0A3Q9BTG5)
  N(2)-formyl-N(1)-(5-phospho-beta-D-ribosyl)glycinamide + L-glutamine + ATP + H2O = 2-formamido-N(1)-(5-O-phospho-beta-D-ribosyl)acetamidine + L-glutamate + ADP + phosphate + H(+) [RHEA:17129]
Step 2 of 2: phosphoribosylformylglycinamidine cyclo-ligase (EC 6.3.3.1). Genes: purM (EJN92_15030, A0A3S9HM70)
  2-formamido-N(1)-(5-O-phospho-beta-D-ribosyl)acetamidine + ATP = 5-amino-1-(5-phospho-beta-D-ribosyl)imidazole + ADP + phosphate + H(+) [RHEA:23032]

Sub-pathway: 5-amino-1-(5-phospho-D-ribosyl)imidazole-4-carboxylate from 5-amino-1-(5-phospho-D-ribosyl)imidazole (N5-CAIR route)
Step 1 of 2: 5-(carboxyamino)imidazole ribonucleotide synthase (EC 6.3.4.18). Genes: purK (EJN92_02480, A0A3Q9BNH9)
  5-amino-1-(5-phospho-beta-D-ribosyl)imidazole + hydrogencarbonate + ATP = 5-carboxyamino-1-(5-phospho-D-ribosyl)imidazole + ADP + phosphate + 2 H(+) [RHEA:19317]
Step 2 of 2: 5-(carboxyamino)imidazole ribonucleotide mutase (EC 5.4.99.18). Genes: purE (EJN92_02485, A0A3S9HFV2)
  5-carboxyamino-1-(5-phospho-D-ribosyl)imidazole + H(+) = 5-amino-1-(5-phospho-D-ribosyl)imidazole-4-carboxylate [RHEA:13193]

Sub-pathway: 5-amino-1-(5-phospho-D-ribosyl)imidazole-4-carboxamide from 5-amino-1-(5-phospho-D-ribosyl)imidazole-4-carboxylate
Step 1 of 2: phosphoribosylaminoimidazolesuccinocarboxamide synthase (EC 6.3.2.6). Genes: purC (EJN92_02490, A0A3Q9BPP9)
  5-amino-1-(5-phospho-D-ribosyl)imidazole-4-carboxylate + L-aspartate + ATP = (2S)-2-[5-amino-1-(5-phospho-beta-D-ribosyl)imidazole-4-carboxamido]succinate + ADP + phosphate + 2 H(+) [RHEA:22628]
Step 2 of 2: adenylosuccinate lyase (EC 4.3.2.2). Genes: EJN92_12865 (A0A3S9HL45)
  (2S)-2-[5-amino-1-(5-phospho-beta-D-ribosyl)imidazole-4-carboxamido]succinate = 5-amino-1-(5-phospho-beta-D-ribosyl)imidazole-4-carboxamide + fumarate [RHEA:23920]
  N(6)-(1,2-dicarboxyethyl)-AMP = fumarate + AMP [RHEA:16853]

Sub-pathway: formate from 10-formyl-5,6,7,8-tetrahydrofolate
Step 1 of 1: formyltetrahydrofolate deformylase (EC 3.5.1.10). Genes: purU (EJN92_18470, A0A3S9HRB0)
  (6R)-10-formyltetrahydrofolate + H2O = (6S)-5,6,7,8-tetrahydrofolate + formate + H(+) [RHEA:19833]

Pathway: IMP biosynthesis via de novo pathway (purine metabolism) in Neoundibacterium parvum.
